CYP2A13: predicted functional interactions
Reactome functional interaction network. Organism: Homo sapiens.

- CYP2A13 has a predicted functional interaction (classifier score) with CYP2A6 (0.92), CYP2A7 (0.96), CYP2C18 (0.91), CYP2F1 (0.93).